Organism: Capsicum annuum
Source: MapMan bin assignment (PLAZA 5.0)

Genes assigned to this bin (3):
- CAN.G809.1
- CAN.G801.19
- CAN.G128.7

MapMan bin: Redox homeostasis > thiol-based redox regulation > thioredoxin reductase activities > NADPH-dependent thioredoxin reductase
Identifier: 10.4.1.1
Parent bin: Redox homeostasis > thiol-based redox regulation > thioredoxin reductase activities
